MELO3C022568 targets
Cucumis melo, PlantRegMap

Method: promoter scan with the factor's binding motif, no further support

Genes with the motif in their promoter (734):
MELO3C000034, MELO3C000251, MELO3C000258, MELO3C000380, MELO3C000570, MELO3C000632, MELO3C000641, MELO3C000643, MELO3C000813, MELO3C001581, MELO3C001988, MELO3C001999, MELO3C002005, MELO3C002042, MELO3C002110, MELO3C002318, MELO3C002343, MELO3C002350, MELO3C002454, MELO3C002490, MELO3C002492, MELO3C002525, MELO3C002529, MELO3C002559, MELO3C002601,
MELO3C002624, MELO3C002637, MELO3C002818, MELO3C002878, MELO3C002919, MELO3C002991, MELO3C003102, MELO3C003104, MELO3C003129, MELO3C003178, MELO3C003219, MELO3C003275, MELO3C003293, MELO3C003303, MELO3C003345, MELO3C003385, MELO3C003473, MELO3C003474, MELO3C003496, MELO3C003517, MELO3C003586, MELO3C003598, MELO3C003689, MELO3C003757, MELO3C003764,
MELO3C003816, MELO3C003912, MELO3C003955, MELO3C003991, MELO3C004071, MELO3C004154, MELO3C004158, MELO3C004161, MELO3C004187, MELO3C004203, MELO3C004263, MELO3C004296, MELO3C004378, MELO3C004396, MELO3C004397, MELO3C004437, MELO3C004519, MELO3C004554, MELO3C004568, MELO3C004605, MELO3C004899, MELO3C004967, MELO3C005034, MELO3C005035, MELO3C005058,
MELO3C005098, MELO3C005099, MELO3C005120, MELO3C005197, MELO3C005242, MELO3C005283, MELO3C005374, MELO3C005399, MELO3C005487, MELO3C005502, MELO3C005535, MELO3C005552, MELO3C005602, MELO3C005667, MELO3C005767, MELO3C005821, MELO3C005836, MELO3C005848, MELO3C005921, MELO3C005951, MELO3C005955, MELO3C005956, MELO3C006008, MELO3C006148, MELO3C006152,
MELO3C006186, MELO3C006197, MELO3C006225, MELO3C006230, MELO3C006265, MELO3C006284, MELO3C006291, MELO3C006331, MELO3C006405, MELO3C006457, MELO3C006489, MELO3C006535, MELO3C006547, MELO3C006568, MELO3C006569, MELO3C006572, MELO3C006600, MELO3C006605, MELO3C006631, MELO3C006645, MELO3C006660, MELO3C006678, MELO3C006688, MELO3C006706, MELO3C006711,
MELO3C006746, MELO3C006770, MELO3C006774, MELO3C006810, MELO3C006824, MELO3C006844, MELO3C006874, MELO3C006899, MELO3C006964, MELO3C007005, MELO3C007022, MELO3C007049, MELO3C007065, MELO3C007106, MELO3C007134, MELO3C007190, MELO3C007209, MELO3C007250, MELO3C007286, MELO3C007319, MELO3C007346, MELO3C007387, MELO3C007392, MELO3C007411, MELO3C007459,
MELO3C007476, MELO3C007527, MELO3C007625, MELO3C007646, MELO3C007663, MELO3C007697, MELO3C007703, MELO3C007705, MELO3C007735, MELO3C007827, MELO3C007845, MELO3C007859, MELO3C007933, MELO3C007934, MELO3C007936, MELO3C007985, MELO3C007986, MELO3C008013, MELO3C008024, MELO3C008088, MELO3C008137, MELO3C008142, MELO3C008152, MELO3C008166, MELO3C008177,
MELO3C008179, MELO3C008191, MELO3C008260, MELO3C008261, MELO3C008265, MELO3C008273, MELO3C008343, MELO3C008409, MELO3C008428, MELO3C008429, MELO3C008438, MELO3C008442, MELO3C008452, MELO3C008467, MELO3C008491, MELO3C008520, MELO3C008570, MELO3C008613, MELO3C008695, MELO3C008727, MELO3C008748, MELO3C008817, MELO3C008864, MELO3C008872, MELO3C008931,
MELO3C008968, MELO3C008983, MELO3C009037, MELO3C009089, MELO3C009112, MELO3C009140, MELO3C009186, MELO3C009200, MELO3C009201, MELO3C009220, MELO3C009295, MELO3C009301, MELO3C009324, MELO3C009339, MELO3C009368, MELO3C009391, MELO3C009404, MELO3C009552, MELO3C009625, MELO3C009638, MELO3C009646, MELO3C009755, MELO3C009777, MELO3C009831, MELO3C009845,
MELO3C009884, MELO3C009940, MELO3C010095, MELO3C010107, MELO3C010145, MELO3C010175, MELO3C010181, MELO3C010233, MELO3C010270, MELO3C010272, MELO3C010293, MELO3C010314, MELO3C010329, MELO3C010371, MELO3C010407, MELO3C010433, MELO3C010444, MELO3C010452, MELO3C010490, MELO3C010504, MELO3C010506, MELO3C010540, MELO3C010582, MELO3C010584, MELO3C010601,
MELO3C010636, MELO3C010654, MELO3C010703, MELO3C010781, MELO3C010789, MELO3C010798, MELO3C010799, MELO3C010820, MELO3C010832, MELO3C010843, MELO3C010856, MELO3C010866, MELO3C010961, MELO3C010962, MELO3C010988, MELO3C011057, MELO3C011164, MELO3C011200, MELO3C011218, MELO3C011223, MELO3C011228, MELO3C011253, MELO3C011262, MELO3C011302, MELO3C011304,
MELO3C011366, MELO3C011384, MELO3C011395, MELO3C011414, MELO3C011431, MELO3C011550, MELO3C011564, MELO3C011567, MELO3C011573, MELO3C011587, MELO3C011622, MELO3C011679, MELO3C011782, MELO3C011815, MELO3C011844, MELO3C011852, MELO3C011886, MELO3C011889, MELO3C011907, MELO3C011917, MELO3C011971, MELO3C011972, MELO3C011980, MELO3C012000, MELO3C012005,
MELO3C012012, MELO3C012065, MELO3C012083, MELO3C012122, MELO3C012125, MELO3C012146, MELO3C012222, MELO3C012277, MELO3C012300, MELO3C012321, MELO3C012350, MELO3C012357, MELO3C012372, MELO3C012449, MELO3C012457, MELO3C012472, MELO3C012517, MELO3C012520, MELO3C012545, MELO3C012578, MELO3C012585, MELO3C012661, MELO3C012719, MELO3C012726, MELO3C012730,
MELO3C012795, MELO3C012820, MELO3C012825, MELO3C012884, MELO3C012961, MELO3C013004, MELO3C013024, MELO3C013034, MELO3C013078, MELO3C013083, MELO3C013093, MELO3C013112, MELO3C013232, MELO3C013239, MELO3C013246, MELO3C013292, MELO3C013293, MELO3C013339, MELO3C013342, MELO3C013375, MELO3C013426, MELO3C013427, MELO3C013447, MELO3C013552, MELO3C013615,
MELO3C013667, MELO3C013735, MELO3C013763, MELO3C013817, MELO3C013833, MELO3C013854, MELO3C013871, MELO3C013892, MELO3C013895, MELO3C013959, MELO3C013972, MELO3C013979, MELO3C014000, MELO3C014026, MELO3C014030, MELO3C014037, MELO3C014041, MELO3C014099, MELO3C014166, MELO3C014209, MELO3C014274, MELO3C014286, MELO3C014287, MELO3C014291, MELO3C014363,
MELO3C014369, MELO3C014370, MELO3C014418, MELO3C014445, MELO3C014499, MELO3C014533, MELO3C014547, MELO3C014654, MELO3C014674, MELO3C014700, MELO3C014704, MELO3C014771, MELO3C014870, MELO3C014964, MELO3C014976, MELO3C015000, MELO3C015019, MELO3C015024, MELO3C015079, MELO3C015089, MELO3C015155, MELO3C015170, MELO3C015204, MELO3C015221, MELO3C015268,
MELO3C015278, MELO3C015303, MELO3C015422, MELO3C015446, MELO3C015474, MELO3C015543, MELO3C015639, MELO3C015707, MELO3C015779, MELO3C015821, MELO3C015829, MELO3C015861, MELO3C015948, MELO3C015970, MELO3C015971, MELO3C016035, MELO3C016089, MELO3C016116, MELO3C016165, MELO3C016166, MELO3C016168, MELO3C016209, MELO3C016243, MELO3C016246, MELO3C016330,
MELO3C016349, MELO3C016366, MELO3C016376, MELO3C016425, MELO3C016429, MELO3C016462, MELO3C016474, MELO3C016486, MELO3C016504, MELO3C016542, MELO3C016573, MELO3C016625, MELO3C016628, MELO3C016630, MELO3C016735, MELO3C016740, MELO3C016741, MELO3C016751, MELO3C016789, MELO3C016871, MELO3C016895, MELO3C016898, MELO3C016914, MELO3C016938, MELO3C017000,
MELO3C017035, MELO3C017072, MELO3C017096, MELO3C017105, MELO3C017108, MELO3C017113, MELO3C017151, MELO3C017166, MELO3C017187, MELO3C017221, MELO3C017241, MELO3C017285, MELO3C017332, MELO3C017439, MELO3C017459, MELO3C017485, MELO3C017489, MELO3C017524, MELO3C017530, MELO3C017591, MELO3C017620, MELO3C017658, MELO3C017697, MELO3C017719, MELO3C017784,
MELO3C017792, MELO3C017793, MELO3C017821, MELO3C017867, MELO3C017906, MELO3C017916, MELO3C017973, MELO3C017997, MELO3C018005, MELO3C018078, MELO3C018108, MELO3C018117, MELO3C018122, MELO3C018170, MELO3C018175, MELO3C018232, MELO3C018237, MELO3C018311, MELO3C018313, MELO3C018347, MELO3C018351, MELO3C018407, MELO3C018443, MELO3C018447, MELO3C018464,
MELO3C018488, MELO3C018581, MELO3C018765, MELO3C018776, MELO3C018792, MELO3C018884, MELO3C018896, MELO3C018914, MELO3C018920, MELO3C018921, MELO3C018924, MELO3C018925, MELO3C018953, MELO3C018993, MELO3C019042, MELO3C019076, MELO3C019085, MELO3C019130, MELO3C019167, MELO3C019219, MELO3C019223, MELO3C019269, MELO3C019278, MELO3C019384, MELO3C019386,
MELO3C019405, MELO3C019425, MELO3C019452, MELO3C019461, MELO3C019511, MELO3C019552, MELO3C019712, MELO3C019860, MELO3C019861, MELO3C019866, MELO3C019867, MELO3C019916, MELO3C019930, MELO3C020013, MELO3C020057, MELO3C020185, MELO3C020257, MELO3C020278, MELO3C020312, MELO3C020350, MELO3C020365, MELO3C020435, MELO3C020489, MELO3C020545, MELO3C020573,
MELO3C020574, MELO3C020586, MELO3C020590, MELO3C020599, MELO3C020610, MELO3C020675, MELO3C020712, MELO3C020747, MELO3C020781, MELO3C020803, MELO3C020817, MELO3C020839, MELO3C020884, MELO3C020886, MELO3C020911, MELO3C020913, MELO3C020941, MELO3C021015, MELO3C021052, MELO3C021055, MELO3C021068, MELO3C021238, MELO3C021279, MELO3C021309, MELO3C021377,
MELO3C021383, MELO3C021390, MELO3C021409, MELO3C021628, MELO3C021772, MELO3C021778, MELO3C021795, MELO3C021806, MELO3C021839, MELO3C021927, MELO3C021948, MELO3C021949, MELO3C021995, MELO3C022058, MELO3C022097, MELO3C022103, MELO3C022135, MELO3C022139, MELO3C022189, MELO3C022255, MELO3C022302, MELO3C022310, MELO3C022417, MELO3C022429, MELO3C022437,
MELO3C022439, MELO3C022442, MELO3C022461, MELO3C022466, MELO3C022475, MELO3C022498, MELO3C022506, MELO3C022584, MELO3C022587, MELO3C022654, MELO3C022688, MELO3C022695, MELO3C022759, MELO3C022779, MELO3C022867, MELO3C022942, MELO3C022972, MELO3C023009, MELO3C023122, MELO3C023190, MELO3C023221, MELO3C023267, MELO3C023354, MELO3C023380, MELO3C023419,
MELO3C023448, MELO3C023450, MELO3C023486, MELO3C023528, MELO3C023566, MELO3C023605, MELO3C023662, MELO3C023668, MELO3C023686, MELO3C023714, MELO3C023734, MELO3C023749, MELO3C023792, MELO3C023799, MELO3C023840, MELO3C023907, MELO3C023923, MELO3C023949, MELO3C023994, MELO3C024068, MELO3C024163, MELO3C024165, MELO3C024191, MELO3C024231, MELO3C024235,
MELO3C024302, MELO3C024320, MELO3C024393, MELO3C024408, MELO3C024463, MELO3C024486, MELO3C024592, MELO3C024618, MELO3C024652, MELO3C024673, MELO3C024675, MELO3C024721, MELO3C024803, MELO3C024810, MELO3C024824, MELO3C024828, MELO3C024875, MELO3C024960, MELO3C025046, MELO3C025050, MELO3C025053, MELO3C025069, MELO3C025201, MELO3C025204, MELO3C025209,
MELO3C025246, MELO3C025278, MELO3C025287, MELO3C025358, MELO3C025383, MELO3C025395, MELO3C025433, MELO3C025467, MELO3C025530, MELO3C025544, MELO3C025552, MELO3C025621, MELO3C025625, MELO3C025698, MELO3C025717, MELO3C025722, MELO3C025737, MELO3C025754, MELO3C025772, MELO3C025860, MELO3C025910, MELO3C025951, MELO3C025967, MELO3C025994, MELO3C026002,
MELO3C026029, MELO3C026065, MELO3C026072, MELO3C026108, MELO3C026158, MELO3C026193, MELO3C026204, MELO3C026227, MELO3C026240, MELO3C026277, MELO3C026281, MELO3C026310, MELO3C026404, MELO3C026424, MELO3C026451, MELO3C026513, MELO3C026520, MELO3C026543, MELO3C026590, MELO3C026653, MELO3C026703, MELO3C026722, MELO3C026756, MELO3C026788, MELO3C026799,
MELO3C026804, MELO3C026807, MELO3C026808, MELO3C026927, MELO3C026990, MELO3C026991, MELO3C027037, MELO3C027256, MELO3C027354
